Path2Models BMID000000141857: Insect hormone biosynthesis
Organism: Exiguobacterium sp. (strain ATCC BAA-1283 / AT1b)
1 reaction.
The model assigns no subsystems; reactions are grouped by the KEGG pathway of their KEGG reaction, so a group may be only a fragment of its pathway. Arrows are two-way because the pipeline did not curate directions.

reaction | equation | compartment | EC | gene rule | PMID
MNXR7098_i: 2-trans,6-trans-farnesol:NADP+ 1-oxidoreductase | H(+) + (2E,6E)-farnesal + NADPH <-> (2E,6E)-farnesol + NADP(+) | intracellular | 1.1.1.216 | - | -